Organism: Arabidopsis thaliana
Source: PlantRegMap
Method: promoter scan with the factor's binding motif, no further support

Genes with the motif in their promoter (146):
4CL2, ANK6, ARI10, ARI9, ARPC4, AT1G07901, AT1G08592, AT1G15410, AT1G15870, AT1G16830, AT1G19040, AT1G19660, AT1G23590, AT1G26790, AT1G28307, AT1G30580, AT1G31000, AT1G32010, AT1G32585, AT1G34630, AT1G36580, AT1G36745, AT1G37020, AT1G43665, AT1G51480,
AT1G51990, AT1G55070, AT1G60680, AT1G62045, AT1G77370, AT1G80320, AT1G80630, AT2G04845, AT2G04850, AT2G06645, AT2G07000, AT2G07752, AT2G07753, AT2G16595, AT2G23210, AT2G25150, AT2G30000, AT2G31550, AT2G34200, AT3G05060, AT3G05070, AT3G06435, AT3G07550, AT3G09162, AT3G09505,
AT3G12760, AT3G15410, AT3G16750, AT3G16760, AT3G19410, AT3G23172, AT3G26930, AT3G28320, AT3G32400, AT3G32896, AT3G32905, AT3G44400, AT3G48070, AT3G52830, AT3G55170, AT3G55180, AT3G58877, AT4G01210, AT4G02465, AT4G06639, AT4G07526, AT4G07670, AT4G15715, AT4G16235, AT4G16970,
AT4G21170, AT4G26480, AT4G30750, AT4G31408, AT4G32208, AT4G32620, AT4G35360, AT4G35370, AT4G38401, AT4G38730, AT4G38820, AT5G01050, AT5G04840, AT5G05710, AT5G06980, AT5G12920, AT5G13100, AT5G13890, AT5G14820, AT5G15660, AT5G22720, AT5G27280, AT5G28340, AT5G32613, AT5G38190,
AT5G45020, AT5G46013, AT5G47590, AT5G54000, AT5G55125, AT5G56820, AT5G61220, AT5G61228, ATERDJ2B, ATMG00050, ATMG00190, ccmFC, CP12-1, CRK26, CSLA11, DEG3, DER1, DSS1(V), ECH2, EXLA2, GOS12, HPA1, LHCB4.1, MES6, MLP329,
MYB11, NAC102, NDP1, NF-YC8, NSH4, PAE2, PHB2, PMS1, PRORP2, RAD23B, SAC52, SDH3-1, SDH3-2, SPL8, SPS2F, SRX, TOM6, TPK1, UCC3, WAK5, XTH26

Regulon: DAZ1 targets
Transcription factor gene: AT2G17180
Family: C2H2
Product: C2H2-like zinc finger protein
